Purine salvage in Rhodoblastus SSC7

Genome GCA_013693735.1 (Alphaproteobacteria); 3 of 5 orthologous groups present.

- XapA, Purine nucleoside phosphorylase (COG0005; EC 2.4.2.1): HZY79_03115 (QLP98670.1, 270 aa)
  (1) a purine D-ribonucleoside + phosphate = a purine nucleobase + alpha-D-ribose 1-phosphate. (2) a purine 2'-deoxy-D-ribonucleoside + phosphate = a purine nucleobase + 2-deoxy-alpha-D-ribose 1-phosphate
- Apt, Adenine/guanine phosphoribosyltransferases (COG0503; EC 2.4.2.7): HZY79_09205 (QLP97531.1, 176 aa), HZY79_10000 (QLP97654.1, 166 aa), HZY79_12055 (QLP97958.1, 406 aa)
  AMP + diphosphate = 5-phospho-alpha-D-ribose 1-diphosphate + adenine
- HptA, Hypoxanthine-guanine phosphoribosyltransferase (COG0634; EC 2.4.2.8): HZY79_04265 (QLP96762.1, 176 aa)
  IMP + diphosphate = hypoxanthine + 5-phospho-alpha-D-ribose 1-diphosphate
Not found in this genome: DeoD (COG0813), Hpt1 (COG2236)
